Lipopolysaccharide biosynthesis - Setaria viridis (green foxtail)
KEGG pathway svs00540
Organism: Setaria viridis (green foxtail) (Eukaryotes > Plants > Monocots > Grass family)
Projected from a reference pathway through KEGG orthologs, so not all of it need apply to this organism.
Only part of this genome's gene assignments is listed here.
Class: Metabolism > Glycan biosynthesis and metabolism

KDO2-lipid A biosynthesis, Raetz pathway, LpxL-LpxM type (module M00060, partly present)
1. UDP-N-acetyl-alpha-D-glucosamine => UDP-3-O-(3-hydroxytetradecanoyl)-N-acetylglucosamine. (3R)-3-Hydroxytetradecanoyl-[acyl-carrier protein] + UDP-N-acetyl-alpha-D-glucosamine <=> Acyl-carrier protein + UDP-3-O-(3-hydroxytetradecanoyl)-N-acetylglucosamine (R04567, EC 2.3.1.129). Catalysed by UDP-N-acetylglucosamine acyltransferase: 117854474.
2. UDP-3-O-(3-hydroxytetradecanoyl)-N-acetylglucosamine => UDP-3-O-(3-hydroxytetradecanoyl)-D-glucosamine. Reaction R04587.
3. UDP-3-O-(3-hydroxytetradecanoyl)-D-glucosamine => UDP-2,3-bis(3-hydroxytetradecanoyl)glucosamine. UDP-3-O-(3-hydroxytetradecanoyl)-D-glucosamine + (3R)-3-Hydroxytetradecanoyl-[acyl-carrier protein] <=> UDP-2,3-bis(3-hydroxytetradecanoyl)glucosamine + Acyl-carrier protein (R04550, EC 2.3.1.191). Catalysed by UDP-3-O-[3-hydroxymyristoyl] glucosamine N-acyltransferase: 117842466.
4. UDP-2,3-bis(3-hydroxytetradecanoyl)glucosamine => Lipid X. Reaction R04549.
5. UDP-2,3-bis(3-hydroxytetradecanoyl)glucosamine + Lipid X => Lipid A disaccharide. UDP-2,3-bis(3-hydroxytetradecanoyl)glucosamine + Lipid X <=> UDP + Lipid A disaccharide (R04606, EC 2.4.1.182). Catalysed by lipid-A-disaccharide synthase: 117857794.
6. Lipid A disaccharide => 2,3,2'3'-Tetrakis(3-hydroxytetradecanoyl)-D-glucosaminyl-1,6-beta-D-glucosamine 1,4'-bisphosphate. ATP + Lipid A disaccharide <=> ADP + 2,3,2'3'-Tetrakis(3-hydroxytetradecanoyl)-D-glucosaminyl-1,6-beta-D-glucosamine 1,4'-bisphosphate (R04657, EC 2.7.1.130). Catalysed by tetraacyldisaccharide 4'-kinase: 117847450.
7. 2,3,2'3'-Tetrakis(3-hydroxytetradecanoyl)-D-glucosaminyl-1,6-beta-D-glucosamine 1,4'-bisphosphate => 3-Deoxy-D-manno-octulosonyl-lipid IV(A). 2,3,2'3'-Tetrakis(3-hydroxytetradecanoyl)-D-glucosaminyl-1,6-beta-D-glucosamine 1,4'-bisphosphate + CMP-3-deoxy-D-manno-octulosonate <=> 3-Deoxy-D-manno-octulosonyl-lipid IV(A) + CMP (R04658, EC 2.4.99.12). Catalysed by 3-deoxy-D-manno-octulosonic-acid transferase: 117856649.
8. 3-Deoxy-D-manno-octulosonyl-lipid IV(A) => KDO2-lipid IVA. 3-Deoxy-D-manno-octulosonyl-lipid IV(A) + CMP-3-deoxy-D-manno-octulosonate <=> KDO2-lipid IVA + CMP (R05074, EC 2.4.99.13). Catalysed by 3-deoxy-D-manno-octulosonic-acid transferase: 117856649.
9. KDO2-lipid IVA => Lauroyl-KDO2-lipid IV(A). Reaction R05146.
10. Lauroyl-KDO2-lipid IV(A) => KDO2-lipid A. Reaction R05075.

Further reactions
* 3-Deoxy-D-manno-octulosonyl-lipid IV(A) + CMP-3-deoxy-D-manno-octulosonate <=> Di[3-deoxy-D-manno-octulosonyl]-lipid IV(A) + CMP (R06285, EC 2.4.99.13). Catalysed by 3-deoxy-D-manno-octulosonic-acid transferase: 117856649.
